VEGFR2 mediated cell proliferation

Organism: Canis familiaris
Source: Reactome R-CFA-5218921

Inferred computationally, by protein orthology, from the curated human pathway; names of forms and residue numbers follow that pathway's proteins.

Evidence (PubMed): 22866201, 14670956, 8321321, 22180219, 22762016, 12776187

Parent pathway: VEGFA-VEGFR2 Pathway

Steps in order:

Step 1. PDK1 phosphorylates PKC
PKCA,PKCB,PKCD,PKCZ + ATP => p-PKCA,p-PKCB,p-PKCZ,p-PKCD + ADP
Compartment: cytosol
Catalysed by: PDPK1 [plasma membrane], protein serine/threonine kinase activity (EC 2.7.11.-)
Where:
  PKCA,PKCB,PKCD,PKCZ = any of PRKCA, PRKCB, PRKCZ, PRKCD
  p-PKCA,p-PKCB,p-PKCZ,p-PKCD = any of p-T410-PRKCZ, p-T497-PRKCA, p-T500-PRKCB, phospho-PRKCD {O-phospho-L-threonine at 507}
  p-T410-PRKCZ: with O-phospho-L-threonine at 410
  p-T497-PRKCA: with O-phospho-L-threonine at 497
  p-T500-PRKCB: with O-phospho-L-threonine at 500
Evidence (PubMed): 10327068, 9889098, 11805327, 9888881, 8903320, 12840507
Followed by: step 2

Step 2. PKC autophosphorylates
2 ATP + p-PKCA,p-PKCB,p-PKCZ,p-PKCD => p-PKC + 2 ADP
Compartment: cytosol
Catalysed by: p-PKCA,p-PKCB,p-PKCZ,p-PKCD, diacylglycerol-dependent serine/threonine kinase activity (EC 2.7.11.13)
Where:
  p-PKC = any of p-T410,T563-PRKCZ, p-T500,T642,S661-PRKCB, phospho-PRKCD {O-phospho-L-threonine at 507, O-phospho-L-serine at 645, O-phospho-L-serine at 664}, p-T497,T638,S657-PRKCA
  p-T410,T563-PRKCZ: with O-phospho-L-threonine at 410, O-phospho-L-threonine at 560
  p-T500,T642,S661-PRKCB: with O-phospho-L-threonine at 500, O-phospho-L-serine at 661, O-phospho-L-threonine at 642
  p-T497,T638,S657-PRKCA: with O-phospho-L-threonine at 497, O-phospho-L-threonine at 638, O-phospho-L-serine at 657
Evidence (PubMed): 9218480, 10421574
Followed by: step 3
Leads on, in another pathway, to: DAG and Ca+2 bind to PKC and tether it to membrane (in Depolymerization of the Nuclear Lamina)

Step 3. DAG and Ca+2 bind to PKC and tether it to membrane
Ca2+ [cytosol] + DAGs [plasma membrane] + p-PKC [cytosol] => DAG:active PKC:Ca+2 [plasma membrane]
Where:
  DAGs = diglyceride
  DAG:active PKC:Ca+2 = complex of Ca2+, DAGs, p-PKC
Evidence (PubMed): 16861033
Followed by: step 4

Step 4. PKC phosphorylates sphingosine kinase 1
ATP + SPHK1 => phospho-SPHK1 + ADP
Compartment: cytosol
Catalysed by: DAG:active PKC:Ca+2 [plasma membrane], calcium,diacylglycerol-dependent serine/threonine kinase activity (active unit: p-PKC) (EC 2.7.11.13)
Where:
  phospho-SPHK1: with O-phospho-L-serine at 225
Evidence (PubMed): 14532121, 12391145
Followed by: step 5
Leads on, in another pathway, to: SPHK1 binds PKR (in PKR-mediated signaling)

Step 5. p-SPHK1 phosphorylates sphingosine to sphingosine 1-phosphate
ATP [cytosol] + RASA1:p21 RAS:GTP:SPG [plasma membrane] => p21 RAS:GTP [plasma membrane] + S1P [plasma membrane] + RASA1 [cytosol] + ADP [cytosol]
Catalysed by: phospho-SPHK1 [cytosol], sphingosine kinase activity (EC 2.7.1.91)
Where:
  RASA1:p21 RAS:GTP:SPG = complex of SPG, p21 RAS:GTP, RASA1
  SPG = sphingoid base(1+)
  p21 RAS:GTP = complex of GTP, mature p21 RAS
  mature p21 RAS = any of S-Farn-Me-PalmS KRAS4A, S-Farn-Me PalmS NRAS, S-Farn-Me-2xPalmS HRAS
  S-Farn-Me-PalmS KRAS4A: with S-farnesyl-L-cysteine methyl ester at 186, S-palmitoyl-L-cysteine at 180
  S-Farn-Me PalmS NRAS: with S-farnesyl-L-cysteine methyl ester at 186, S-palmitoyl-L-cysteine at 181
  S-Farn-Me-2xPalmS HRAS: with S-farnesyl-L-cysteine methyl ester at 186, S-palmitoyl-L-cysteine at 181, S-palmitoyl-L-cysteine at 184
  S1P = sphingosine 1-phosphate(1-)
Evidence (PubMed): 10802064, 12776187, 12391145, 12728273

Step 6. p-6Y-VEGFR2 binds PLCG1
VEGFA dimer:p-6Y-VEGFR2 dimer [plasma membrane] + PLCG1 [cytosol] => VEGFA dimer:p-6Y-VEGFR2 dimer:PLCG1 [plasma membrane]
Where:
  VEGFA dimer:p-6Y-VEGFR2 dimer = complex of VEGFA-165 dimer, p-6Y-VEGFR2 dimer
  VEGFA-165 dimer = complex of 2 VEGFA(1-191)
  p-6Y-VEGFR2 dimer = complex of 2 p-6Y-VEGFR2 (KDR)
  p-6Y-VEGFR2 (KDR): with O4'-phospho-L-tyrosine at 1214, O4'-phospho-L-tyrosine at 1054, O4'-phospho-L-tyrosine at 1059, O4'-phospho-L-tyrosine at 1175, O4'-phospho-L-tyrosine at 951, O4'-phospho-L-tyrosine at 801
  VEGFA dimer:p-6Y-VEGFR2 dimer:PLCG1 = complex of VEGFA dimer:p-6Y-VEGFR2 dimer, PLCG1
Evidence (PubMed): 11600407, 11387210, 9096335, 16713597, 11744703
Follows, from another pathway: VEGFR2 autophosphorylates (in VEGFA-VEGFR2 Pathway)
Followed by: step 7

Step 7. SFKs phosphorylate PLCG1
VEGFA dimer:p-6Y-VEGFR2 dimer:PLCG1 [plasma membrane] + 4 ATP [cytosol] => VEGFA dimer:p-6Y-VEGFR2 dimer:p-4Y-PLCG1 [plasma membrane] + 4 ADP [cytosol]
Catalysed by: SRC-2 [cytosol], protein tyrosine kinase activity (active unit: p-Y419-SRC(2-536) {O4'-phospho-L-tyrosine at 419}) (EC 2.7.10.2)
Where:
  VEGFA dimer:p-6Y-VEGFR2 dimer:p-4Y-PLCG1 = complex of p-4Y-PLCG1, VEGFA dimer:p-6Y-VEGFR2 dimer
  p-4Y-PLCG1: with O4'-phospho-L-tyrosine at 472, O4'-phospho-L-tyrosine at 771, O4'-phospho-L-tyrosine at 783, O4'-phospho-L-tyrosine at 1253
Evidence (PubMed): 11600407, 20807769, 15879121
Followed by: step 8

Step 8. PLCG1 disassociates from VEGFR2 and translocate to PM
VEGFA dimer:p-6Y-VEGFR2 dimer:p-4Y-PLCG1 => p-4Y-PLCG1 + VEGFA dimer:p-6Y-VEGFR2 dimer
Compartment: plasma membrane
Evidence (PubMed): 11600407, 11387210, 10327068, 8903320

Participating genes (14): HRAS, KDR, KRAS, NRAS, PDPK1, PLCG1, PRKCA, PRKCB, PRKCD, PRKCZ, RASA1, SPHK1, SRC, VEGFA